Alpha-ribazole biosynthesis in Tsukamurella spumae

Class: Nucleoside biosynthesis. Proteins placed by automatic annotation (unreviewed entries).

Sub-pathway: alpha-ribazole from 5,6-dimethylbenzimidazole
Step 1 of 2: nicotinate-nucleotide--dimethylbenzimidazole phosphoribosyltransferase (EC 2.4.2.21). Genes: cobT (HF999_12700, A0A846X166)
  5,6-dimethylbenzimidazole + nicotinate beta-D-ribonucleotide = alpha-ribazole 5'-phosphate + nicotinate + H(+) [RHEA:11196]
